One subsystem of EMBL GEMs Nocardia seriolae EM150506, a genome-scale metabolic model of Nocardia seriolae EM150506: 83 reactions and 22 genes.
The model file names no subsystems; reactions are grouped by the subsystem or pathway that their identifiers have in BiGG, VMH, KEGG or MetaCyc, so a group may be only a fragment of its pathway.

1. Lysophospholipase L2 (2-acylglycerophosphotidate, n-C12:0), EC 3.1.1.5
   2-dodecanoyl-sn-glycerol 3-phosphate + H2O => Dodecanoate (n-C12:0) + Glycerol 3-phosphate + 2 H+  (cytosol)

2. 2-acyl-glycerophospho-ethanolamine acyltransferase (n-C12:0)
   2-Acyl-sn-glycero-3-phosphoethanolamine (n-C12:0) + ATP + Dodecanoate (n-C12:0) => AMP + Phosphatidylethanolamine (didodecanoyl, n-C12:0) + Diphosphate  (cytosol)
   Genes: WP_081985564.1 or WP_081985902.1

3. 2-acyl-glycerophospho-glycerol acyltransferase (n-C12:0)
   2-Acyl-sn-glycero-3-phosphoglycerol (n-C12:0) + ATP + Dodecanoate (n-C12:0) => AMP + Phosphatidylglycerol (didodecanoyl, n-C12:0) + Diphosphate  (cytosol)
   Genes: WP_081985564.1 or WP_081985902.1

4. Glycerol-3-phosphate acyltransferase (C12:0), EC 2.3.1.15
   Dodecanoyl-ACP (n-C12:0ACP) + Glycerol 3-phosphate => 1-dodecanoyl-sn-glycerol 3-phosphate + Acyl carrier protein  (cytosol)

5. 1-tetradecanoyl-sn-glycerol 3-phosphate O-acyltransferase (n-C12:0), EC 2.3.1.51
   1-dodecanoyl-sn-glycerol 3-phosphate + Dodecanoyl-ACP (n-C12:0ACP) => Acyl carrier protein + 1,2-didodecanoyl-sn-glycerol 3-phosphate  (cytosol)
   Genes: ABD336_RS13825

6. CDP-diacylglycerol synthetase (n-C12:0), EC 2.7.7.41
   CTP + H+ + 1,2-didodecanoyl-sn-glycerol 3-phosphate => CDP-1,2-didodecanoylglycerol + Diphosphate  (cytosol)
   Genes: ABD336_RS37860

7. CDP-Diacylglycerol pyrophostatase (n-C12:0), EC 3.6.1.26
   CDP-1,2-didodecanoylglycerol + H2O => CMP + 2 H+ + 1,2-didodecanoyl-sn-glycerol 3-phosphate  (cytosol)

8. Glycerol-3-phosphate acyltransferase (C14:0), EC 2.3.1.15
   Glycerol 3-phosphate + Myristoyl-ACP (n-C14:0ACP) => 1-tetradecanoyl-sn-glycerol 3-phosphate + Acyl carrier protein  (cytosol)

9. 1-tetradecanoyl-sn-glycerol 3-phosphate O-acyltransferase (n-C14:0), EC 2.3.1.51
   1-tetradecanoyl-sn-glycerol 3-phosphate + Myristoyl-ACP (n-C14:0ACP) => Acyl carrier protein + 1,2-ditetradecanoyl-sn-glycerol 3-phosphate  (cytosol)
   Genes: ABD336_RS13825

10. CDP-diacylglycerol synthetase (n-C14:0), EC 2.7.7.41
   CTP + H+ + 1,2-ditetradecanoyl-sn-glycerol 3-phosphate => CDP-1,2-ditetradecanoylglycerol + Diphosphate  (cytosol)
   Genes: ABD336_RS37860

11. CDP-Diacylglycerol pyrophostatase (n-C14:0), EC 3.6.1.26
   CDP-1,2-ditetradecanoylglycerol + H2O => CMP + 2 H+ + 1,2-ditetradecanoyl-sn-glycerol 3-phosphate  (cytosol)

12. Glycerol-3-phosphate acyltransferase (C14:1), EC 2.3.1.15
   Glycerol 3-phosphate + Cis-tetradec-7-enoyl-[acyl-carrier protein] (n-C14:1) => 1-tetradec-7-enoyl-sn-glycerol 3-phosphate + Acyl carrier protein  (cytosol)

13. 1-tetradec-7-enoyl-sn-glycerol 3-phosphate O-acyltransferase (n-C14:1), EC 2.3.1.51
   1-tetradec-7-enoyl-sn-glycerol 3-phosphate + Cis-tetradec-7-enoyl-[acyl-carrier protein] (n-C14:1) => Acyl carrier protein + 1,2-ditetradec-7-enoyl-sn-glycerol 3-phosphate  (cytosol)
   Genes: ABD336_RS13825

14. Glycerol-3-phosphate acyltransferase (C16:0), EC 2.3.1.15
   Glycerol 3-phosphate + Palmitoyl-ACP (n-C16:0ACP) => 1-hexadecanoyl-sn-glycerol 3-phosphate + Acyl carrier protein  (cytosol)
   Genes: ABD336_RS15235

15. 1-hexadecanoyl-sn-glycerol 3-phosphate O-acyltransferase (n-C16:0), EC 2.3.1.51
   1-hexadecanoyl-sn-glycerol 3-phosphate + Palmitoyl-ACP (n-C16:0ACP) => Acyl carrier protein + 1,2-dihexadecanoyl-sn-glycerol 3-phosphate  (cytosol)
   Genes: ABD336_RS23785 or ABD336_RS13825 or ABD336_RS32060 or WP_081985596.1

16. CDP-diacylglycerol synthetase (n-C16:0), EC 2.7.7.41
   CTP + H+ + 1,2-dihexadecanoyl-sn-glycerol 3-phosphate => CDP-1,2-dihexadecanoylglycerol + Diphosphate  (cytosol)
   Genes: ABD336_RS37860 or ABD336_RS22485

17. CDPPT160
   CDP-1,2-dihexadecanoylglycerol + Myo-Inositol => CMP + H+ + Phosphatidyl 1D myo inositol  (cytosol)
   Genes: pgsA

18. Phosphatidylglycerol synthase (n-C16:0), EC 2.7.8.5
   CDP-1,2-dihexadecanoylglycerol + Glycerol 3-phosphate => CMP + H+ + Phosphatidylglycerophosphate (dihexadecanoyl, n-C16:0)  (cytosol)
   Genes: ABD336_RS25380 or WP_083414993.1

19. Phosphatidylserine syntase (n-C16:0), EC 2.7.8.8
   CDP-1,2-dihexadecanoylglycerol + L-Serine => CMP + H+ + Phosphatidylserine (dihexadecanoyl, n-C16:0)  (cytosol)
   Genes: WP_033090799.1

20. Phosphatidylserine decarboxylase (n-C16:0), EC 4.1.1.65
   H+ + Phosphatidylserine (dihexadecanoyl, n-C16:0) => CO2 + Phosphatidylethanolamine (dihexadecanoyl, n-C16:0)  (cytosol)
   Genes: ABD336_RS13055

21. Phosphatidate phosphatase (n-C16:0), EC 3.1.3.4
   H2O + 1,2-dihexadecanoyl-sn-glycerol 3-phosphate => 1,2-Diacyl-sn-glycerol (dihexadecanoyl, n-C16:0) + Phosphate  (cytosol)
   Genes: ABD336_RS33055

22. Diacylglycerol kinase (n-C16:0), EC 2.7.1.107
   1,2-Diacyl-sn-glycerol (dihexadecanoyl, n-C16:0) + ATP => ADP + H+ + 1,2-dihexadecanoyl-sn-glycerol 3-phosphate  (cytosol)
   Genes: ABD336_RS13800

23. Glycerol-3-phosphate acyltransferase (C16:1), EC 2.3.1.15
   Glycerol 3-phosphate + Cis-hexadec-9-enoyl-[acyl-carrier protein] (n-C16:1) => 1-hexadec-9-enoyl-sn-glycerol 3-phosphate + Acyl carrier protein  (cytosol)

24. 1-hexadec-7-enoyl-sn-glycerol 3-phosphate O-acyltransferase (n-C16:1), EC 2.3.1.51
   1-hexadec-9-enoyl-sn-glycerol 3-phosphate + Cis-hexadec-9-enoyl-[acyl-carrier protein] (n-C16:1) => Acyl carrier protein + 1,2-dihexadec-9-enoyl-sn-glycerol 3-phosphate  (cytosol)
   Genes: ABD336_RS13825 or ABD336_RS32060

25. CDP-diacylglycerol synthetase (n-C16:1), EC 2.7.7.41
   CTP + H+ + 1,2-dihexadec-9-enoyl-sn-glycerol 3-phosphate => CDP-1,2-dihexadec-9-enoylglycerol + Diphosphate  (cytosol)
   Genes: ABD336_RS37860

26. CDP-Diacylglycerol pyrophostatase (n-C16:1), EC 3.6.1.26
   CDP-1,2-dihexadec-9-enoylglycerol + H2O => CMP + 2 H+ + 1,2-dihexadec-9-enoyl-sn-glycerol 3-phosphate  (cytosol)

27. Glycerol-3-phosphate acyltransferase (C18:0), EC 2.3.1.15
   Glycerol 3-phosphate + Octadecanoyl-ACP (n-C18:0ACP) => 1-octadecanoyl-sn-glycerol 3-phosphate + Acyl carrier protein  (cytosol)

28. 1-octadecanoyl-sn-glycerol 3-phosphate O-acyltransferase (n-C18:0), EC 2.3.1.51
   1-octadecanoyl-sn-glycerol 3-phosphate + Octadecanoyl-ACP (n-C18:0ACP) => Acyl carrier protein + 1,2-dioctadecanoyl-sn-glycerol 3-phosphate  (cytosol)
   Genes: ABD336_RS13825 or ABD336_RS32060

29. CDP-diacylglycerol synthetase (n-C18:0), EC 2.7.7.41
   CTP + H+ + 1,2-dioctadecanoyl-sn-glycerol 3-phosphate => CDP-1,2-dioctadecanoylglycerol + Diphosphate  (cytosol)
   Genes: ABD336_RS37860

30. Phosphatidylserine syntase (n-C18:0), EC 2.7.8.8
   CDP-1,2-dioctadecanoylglycerol + L-Serine => CMP + H+ + Phosphatidylserine (dioctadecanoyl, n-C18:0)  (cytosol)
   Genes: WP_033090799.1

31. Phosphatidylserine decarboxylase (n-C18:0), EC 4.1.1.65
   H+ + Phosphatidylserine (dioctadecanoyl, n-C18:0) => CO2 + Phosphatidylethanolamine (dioctadecanoyl, n-C18:0)  (cytosol)
   Genes: ABD336_RS13055

32. Glycerol-3-phosphate acyltransferase (C18:1), EC 2.3.1.15
   Glycerol 3-phosphate + Cis-octadec-11-enoyl-[acyl-carrier protein] (n-C18:1) => 1-octadec-11-enoyl-sn-glycerol 3-phosphate + Acyl carrier protein  (cytosol)

33. 1-octadec-7-enoyl-sn-glycerol 3-phosphate O-acyltransferase (n-C18:1), EC 2.3.1.51
   1-octadec-11-enoyl-sn-glycerol 3-phosphate + Cis-octadec-11-enoyl-[acyl-carrier protein] (n-C18:1) => Acyl carrier protein + 1,2-dioctadec-11-enoyl-sn-glycerol 3-phosphate  (cytosol)
   Genes: ABD336_RS13825 or ABD336_RS32060

34. Glycerol-3-phosphate dehydrogenase (NAD), EC 1.1.1.94
   Glycerol 3-phosphate + Nicotinamide adenine dinucleotide <=> Dihydroxyacetone phosphate + H+ + Nicotinamide adenine dinucleotide - reduced  (cytosol)
   Genes: ABD336_RS02805 or glpD or WP_033088320.1 or ABD336_RS21770

35. Lysophospholipase L2 (2-acylglycerophosphotidate, n-C14:0), EC 3.1.1.5
   2-tetradecanoyl-sn-glycerol 3-phosphate + H2O => Glycerol 3-phosphate + 2 H+ + Tetradecanoate (n-C14:0)  (cytosol)

36. 2-acyl-glycerophospho-ethanolamine acyltransferase (n-C14:0)
   2-Acyl-sn-glycero-3-phosphoethanolamine (n-C14:0) + ATP + Tetradecanoate (n-C14:0) => AMP + Phosphatidylethanolamine (ditetradecanoyl, n-C14:0) + Diphosphate  (cytosol)
   Genes: WP_081985564.1 or WP_081985902.1

37. 2-acyl-glycerophospho-glycerol acyltransferase (n-C14:0)
   2-Acyl-sn-glycero-3-phosphoglycerol (n-C14:0) + ATP + Tetradecanoate (n-C14:0) => AMP + Phosphatidylglycerol (ditetradecanoyl, n-C14:0) + Diphosphate  (cytosol)
   Genes: WP_081985564.1 or WP_081985902.1

38. Lysophospholipase L2 (2-acylglycerophosphotidate, n-C14:1), EC 3.1.1.5
   2-tetradec-7-enoyl-sn-glycerol 3-phosphate + H2O => Glycerol 3-phosphate + 2 H+ + Tetradecenoate (n-C14:1)  (cytosol)

39. 2-acyl-glycerophospho-ethanolamine acyltransferase (n-C14:1)
   2-Acyl-sn-glycero-3-phosphoethanolamine (n-C14:1) + ATP + Tetradecenoate (n-C14:1) => AMP + Phosphatidylethanolamine (ditetradec-7-enoyl, n-C14:1) + Diphosphate  (cytosol)
   Genes: WP_081985564.1 or WP_081985902.1

40. 2-acyl-glycerophospho-glycerol acyltransferase (n-C14:1)
   2-Acyl-sn-glycero-3-phosphoglycerol (n-C14:1) + ATP + Tetradecenoate (n-C14:1) => AMP + Phosphatidylglycerol (ditetradec-7-enoyl, n-C14:1) + Diphosphate  (cytosol)
   Genes: WP_081985564.1 or WP_081985902.1

41. Lysophospholipase L2 (2-acylglycerophosphotidate, n-C16:1)
   2-hexadec-9-enoyl-sn-glycerol 3-phosphate + H2O => Glycerol 3-phosphate + 2 H+ + Hexadecenoate (n-C16:1)  (cytosol)

42. 2-acyl-glycerophospho-ethanolamine acyltransferase (n-C16:1)
   2-Acyl-sn-glycero-3-phosphoethanolamine (n-C16:1) + ATP + Hexadecenoate (n-C16:1) => AMP + Phosphatidylethanolamine (dihexadec-9enoyl, n-C16:1) + Diphosphate  (cytosol)
   Genes: WP_081985564.1 or WP_081985902.1

43. 2-acyl-glycerophospho-glycerol acyltransferase (n-C16:1)
   2-Acyl-sn-glycero-3-phosphoglycerol (n-C16:1) + ATP + Hexadecenoate (n-C16:1) => AMP + Phosphatidylglycerol (dihexadec-9-enoyl, n-C16:1) + Diphosphate  (cytosol)
   Genes: WP_081985564.1 or WP_081985902.1

44. Lysophospholipase L2 (2-acylglycerophosphotidate, n-C18:0), EC 3.1.1.5
   2-octadecanoyl-sn-glycerol 3-phosphate + H2O => Glycerol 3-phosphate + 2 H+ + Octadecanoate (n-C18:0)  (cytosol)

45. 2-acyl-glycerophospho-ethanolamine acyltransferase (n-C18:0), EC 2.3.1.40
   2-Acyl-sn-glycero-3-phosphoethanolamine (n-C18:0) + ATP + Octadecanoate (n-C18:0) => AMP + Phosphatidylethanolamine (dioctadecanoyl, n-C18:0) + Diphosphate  (cytosol)
   Genes: WP_081985564.1 or WP_081985902.1

46. 2-acyl-glycerophospho-glycerol acyltransferase (n-C18:0)
   2-Acyl-sn-glycero-3-phosphoglycerol (n-C18:0) + ATP + Octadecanoate (n-C18:0) => AMP + Phosphatidylglycerol (dioctadecanoyl, n-C18:0) + Diphosphate  (cytosol)
   Genes: WP_081985564.1 or WP_081985902.1

47. Lysophospholipase L2 (2-acylglycerophosphotidate, n-C18:1)
   2-octadec-11-enoyl-sn-glycerol 3-phosphate + H2O => Glycerol 3-phosphate + 2 H+ + Octadecenoate (n-C18:1)  (cytosol)

48. 2-acyl-glycerophospho-ethanolamine acyltransferase (n-C18:1)
   2-Acyl-sn-glycero-3-phosphoethanolamine (n-C18:1) + ATP + Octadecenoate (n-C18:1) => AMP + Phosphatidylethanolamine (dioctadec-11-enoyl, n-C18:1) + Diphosphate  (cytosol)
   Genes: WP_081985564.1 or WP_081985902.1

49. 2-acyl-glycerophospho-glycerol acyltransferase (n-C18:1)
   2-Acyl-sn-glycero-3-phosphoglycerol (n-C18:1) + ATP + Octadecenoate (n-C18:1) => AMP + Phosphatidylglycerol (dioctadec-11-enoyl, n-C18:1) + Diphosphate  (cytosol)
   Genes: WP_081985564.1 or WP_081985902.1

50. Lysophospholipase L2 (2-acylglycerophosphoethanolamine, n-C16:0), EC 3.1.1.5
   2-Acyl-sn-glycero-3-phosphoethanolamine (n-C16:0) + H2O => Sn-Glycero-3-phosphoethanolamine + H+ + Hexadecanoate (n-C16:0)  (cytosol)
   Genes: ABD336_RS22840

51. Glycerophosphodiester phosphodiesterase (Glycerophosphoethanolamine), EC 3.1.4.46
   Sn-Glycero-3-phosphoethanolamine + H2O => Ethanolamine + Glycerol 3-phosphate + H+  (cytosol)
   Genes: ABD336_RS04650

52. 2-acyl-glycerophospho-ethanolamine acyltransferase (n-C16:0), EC 2.3.1.40
   2-Acyl-sn-glycero-3-phosphoethanolamine (n-C16:0) + ATP + Hexadecanoate (n-C16:0) => AMP + Phosphatidylethanolamine (dihexadecanoyl, n-C16:0) + Diphosphate  (cytosol)
   Genes: WP_081985564.1 or WP_081985902.1

53. 2-acyl-glycerophospho-glycerol acyltransferase (n-C16:0)
   2-Acyl-sn-glycero-3-phosphoglycerol (n-C16:0) + ATP + Hexadecanoate (n-C16:0) => AMP + Phosphatidylglycerol (dihexadecanoyl, n-C16:0) + Diphosphate  (cytosol)
   Genes: WP_081985564.1 or WP_081985902.1

54. Lysophospholipase L2 (2-acylglycerophosphoethanolamine, n-C18:0), EC 3.1.1.5
   2-Acyl-sn-glycero-3-phosphoethanolamine (n-C18:0) + H2O => Sn-Glycero-3-phosphoethanolamine + H+ + Octadecanoate (n-C18:0)  (cytosol)
   Genes: ABD336_RS22840

55. Lysophospholipase L2 (2-acylglycerophosphoglycerol, n-C16:0)
   2-Acyl-sn-glycero-3-phosphoglycerol (n-C16:0) + H2O => Glycerophosphoglycerol + H+ + Hexadecanoate (n-C16:0)  (cytosol)

56. Glycerophosphodiester phosphodiesterase (Glycerophosphoglycerol), EC 3.1.4.46
   Glycerophosphoglycerol + H2O => Glycerol + Glycerol 3-phosphate + H+  (cytosol)
   Genes: ABD336_RS04650

57. Phosphatidylglycerol phosphate phosphatase (periplasm, n-C16:0), EC 3.1.3.27
   H2O + Phosphatidylglycerophosphate (dihexadecanoyl, n-C16:0) => Phosphatidylglycerol (dihexadecanoyl, n-C16:0) + Phosphate  (periplasm)

58. Phospholipase A1 (phosphatidylglycerol, n-C16:0) (periplasm)
   H2O + Phosphatidylglycerol (dihexadecanoyl, n-C16:0) => 2-Acyl-sn-glycero-3-phosphoglycerol (n-C16:0) + H+ + Hexadecanoate (n-C16:0)  (periplasm)

59. Phospholipase A1 (phosphatidate, n-C12:0) (periplasm), EC 3.1.1.32
   H2O + 1,2-didodecanoyl-sn-glycerol 3-phosphate => 2-dodecanoyl-sn-glycerol 3-phosphate + Dodecanoate (n-C12:0)  (periplasm)

60. Phospholipase A1 (phosphatidate, n-C14:0) (periplasm), EC 3.1.1.32
   H2O + 1,2-ditetradecanoyl-sn-glycerol 3-phosphate => 2-tetradecanoyl-sn-glycerol 3-phosphate + Tetradecanoate (n-C14:0)  (periplasm)

61. Phospholipase A1 (phosphatidate, n-C14:1) (periplasm), EC 3.1.1.32
   H2O + 1,2-ditetradec-7-enoyl-sn-glycerol 3-phosphate => 2-tetradec-7-enoyl-sn-glycerol 3-phosphate + Tetradecenoate (n-C14:1)  (periplasm)

62. Phospholipase A1 (phosphatidate, n-C16:1) (periplasm)
   H2O + 1,2-dihexadec-9-enoyl-sn-glycerol 3-phosphate => 2-hexadec-9-enoyl-sn-glycerol 3-phosphate + Hexadecenoate (n-C16:1)  (periplasm)

63. Phospholipase A1 (phosphatidate, n-C18:0) (periplasm), EC 3.1.1.32
   H2O + 1,2-dioctadecanoyl-sn-glycerol 3-phosphate => 2-octadecanoyl-sn-glycerol 3-phosphate + Octadecanoate (n-C18:0)  (periplasm)

64. Phospholipase A1 (phosphatidate, n-C18:1) (periplasm)
   H2O + 1,2-dioctadec-11-enoyl-sn-glycerol 3-phosphate => 2-octadec-11-enoyl-sn-glycerol 3-phosphate + Octadecenoate (n-C18:1)  (periplasm)

65. Phospholipase A1 (phosphatidylethanolamine, n-C12:0) (periplasm)
   H2O + Phosphatidylethanolamine (didodecanoyl, n-C12:0) => 2-Acyl-sn-glycero-3-phosphoethanolamine (n-C12:0) + Dodecanoate (n-C12:0) + H+  (periplasm)

66. Phospholipase A1 (phosphatidylethanolamine, n-C14:0) (periplasm)
   H2O + Phosphatidylethanolamine (ditetradecanoyl, n-C14:0) => 2-Acyl-sn-glycero-3-phosphoethanolamine (n-C14:0) + H+ + Tetradecanoate (n-C14:0)  (periplasm)

67. Phospholipase A1 (phosphatidylethanolamine, n-C14:1) (periplasm)
   H2O + Phosphatidylethanolamine (ditetradec-7-enoyl, n-C14:1) => 2-Acyl-sn-glycero-3-phosphoethanolamine (n-C14:1) + H+ + Tetradecenoate (n-C14:1)  (periplasm)

68. Phospholipase A1 (phosphatidylethanolamine, n-C16:0) (periplasm), EC 3.1.1.32
   H2O + Phosphatidylethanolamine (dihexadecanoyl, n-C16:0) => 2-Acyl-sn-glycero-3-phosphoethanolamine (n-C16:0) + H+ + Hexadecanoate (n-C16:0)  (periplasm)

69. Phospholipase A1 (phosphatidylethanolamine, n-C16:1) (periplasm)
   H2O + Phosphatidylethanolamine (dihexadec-9enoyl, n-C16:1) => 2-Acyl-sn-glycero-3-phosphoethanolamine (n-C16:1) + H+ + Hexadecenoate (n-C16:1)  (periplasm)

70. Phospholipase A1 (phosphatidylethanolamine, n-C18:0) (periplasm), EC 3.1.1.32
   H2O + Phosphatidylethanolamine (dioctadecanoyl, n-C18:0) => 2-Acyl-sn-glycero-3-phosphoethanolamine (n-C18:0) + H+ + Octadecanoate (n-C18:0)  (periplasm)

71. Phospholipase A1 (phosphatidylethanolamine, n-C18:1) (periplasm)
   H2O + Phosphatidylethanolamine (dioctadec-11-enoyl, n-C18:1) => 2-Acyl-sn-glycero-3-phosphoethanolamine (n-C18:1) + H+ + Octadecenoate (n-C18:1)  (periplasm)

72. Phospholipase A1 (phosphatidylglycerol, n-C12:0) (periplasm)
   H2O + Phosphatidylglycerol (didodecanoyl, n-C12:0) => 2-Acyl-sn-glycero-3-phosphoglycerol (n-C12:0) + Dodecanoate (n-C12:0) + H+  (periplasm)

73. Phospholipase A1 (phosphatidylglycerol, n-C14:0) (periplasm)
   H2O + Phosphatidylglycerol (ditetradecanoyl, n-C14:0) => 2-Acyl-sn-glycero-3-phosphoglycerol (n-C14:0) + H+ + Tetradecanoate (n-C14:0)  (periplasm)

74. Phospholipase A1 (phosphatidylglycerol, n-C14:1) (periplasm)
   H2O + Phosphatidylglycerol (ditetradec-7-enoyl, n-C14:1) => 2-Acyl-sn-glycero-3-phosphoglycerol (n-C14:1) + H+ + Tetradecenoate (n-C14:1)  (periplasm)

75. Phospholipase A1 (phosphatidylglycerol, n-C16:1) (periplasm)
   H2O + Phosphatidylglycerol (dihexadec-9-enoyl, n-C16:1) => 2-Acyl-sn-glycero-3-phosphoglycerol (n-C16:1) + H+ + Hexadecenoate (n-C16:1)  (periplasm)

76. Phospholipase A1 (phosphatidylglycerol, n-C18:0) (periplasm)
   H2O + Phosphatidylglycerol (dioctadecanoyl, n-C18:0) => 2-Acyl-sn-glycero-3-phosphoglycerol (n-C18:0) + H+ + Octadecanoate (n-C18:0)  (periplasm)

77. Phospholipase A1 (phosphatidylglycerol, n-C18:1) (periplasm)
   H2O + Phosphatidylglycerol (dioctadec-11-enoyl, n-C18:1) => 2-Acyl-sn-glycero-3-phosphoglycerol (n-C18:1) + H+ + Octadecenoate (n-C18:1)  (periplasm)

78. Phospholipase A2 (phosphatidate, n-C16:0) (periplasm), EC 3.1.1.4
   H2O + 1,2-dihexadecanoyl-sn-glycerol 3-phosphate => 1-hexadecanoyl-sn-glycerol 3-phosphate + H+ + Hexadecanoate (n-C16:0)  (periplasm)

79. Lysophospholipase L1 (2-acylglycerophosphotidate, n-C16:0) (periplasm), EC 3.1.1.5
   1-hexadecanoyl-sn-glycerol 3-phosphate + H2O => Glycerol 3-phosphate + H+ + Hexadecanoate (n-C16:0)  (periplasm)

80. CDP-Diacylglycerol pyrophostatase (C16:0, C19:0)
   H2O + Cdp diacylglycerol (C16:0, C19:0) => CMP + 2 H+ + 1,2-sn-glycerol 3-phosphate  (cytosol)

81. CDP-diacylglycerol synthetase (C16:0, C19:0)
   CTP + H+ + 1,2-sn-glycerol 3-phosphate => Diphosphate + Cdp diacylglycerol (C16:0, C19:0)  (cytosol)
   Genes: ABD336_RS22485

82. CDAPPA190
   H2O + Cdp diacylglycerol (C19:0, C19:0) => CMP + 2 H+ + 1,2-sn-glycerol 3-phosphate  (cytosol)

83. DASYN190190
   CTP + H+ + 1,2-sn-glycerol 3-phosphate => Diphosphate + Cdp diacylglycerol (C19:0, C19:0)  (cytosol)
   Genes: ABD336_RS22485

Subsystem: Glycerophospholipid metabolism